UMP biosynthesis via salvage pathway in Crocosphaera subtropica ATCC 51142

Class: Pyrimidine metabolism. Proteins placed by automatic annotation (unreviewed entries).

Sub-pathway: UMP from uracil
Step 1 of 1: uracil phosphoribosyltransferase (EC 2.4.2.9). Genes: upp (cce_2630, B1WT56)
  UMP + diphosphate = 5-phospho-alpha-D-ribose 1-diphosphate + uracil [RHEA:13017]
